A KEGG organism pathway
Organism: Amyelois transitella (navel orangeworm) (Eukaryotes > Animals > Insects > Lepidoptera)
Projected from a reference pathway through KEGG orthologs, so not all of it need apply to this organism.
Only part of this genome's gene assignments is listed here.

Genes:
* Dhfr (106135624): dihydrofolate reductase [K00287; EC 1.5.1.3]
* pug (106129539): methylenetetrahydrofolate dehydrogenase (NADP+) / methenyltetrahydrofolate cyclohydrolase / formyltetrahydrofolate synthetase [K00288; EC 1.5.1.5, 3.5.4.9, 6.3.4.3]
* Tyms (106131241): thymidylate synthase [K00560; EC 2.1.1.45]
* Shmt (106142679): glycine hydroxymethyltransferase [K00600; EC 2.1.2.1]
* 106140724: folylpolyglutamate synthase [K01930; EC 6.3.2.17]
* MRP (106129151): ATP-binding cassette, subfamily C (CFTR/MRP), member 1 [K05665; EC 7.6.2.3]

The pathway described above: Folate transport and metabolism - Amyelois transitella (navel orangeworm)
KEGG pathway atra04981
Class: Organismal Systems > Digestive system
